Organism: Beta vulgaris subsp. vulgaris
Source: SugarbeetCyc enzyme list, placed on PMN pathways by enzyme name (computationally predicted pathway/genome database)

Reactions in order:
1. prenyl diphosphate + an adenosine37 in tRNA => N6-(3-methylbut-2-en-1-yl)-adenosine37 in tRNA + diphosphate (EC 2.5.1.75)
   enzyme: tRNA dimethylallyltransferase, encoded by BV7_176560_ODYI, BV4_086010_MMPR, BV_023900_JANZ
2. N6-(3-methylbut-2-en-1-yl)-adenosine37 in tRNA + dioxygen + a reduced two electron carrier => cis-hydroxy-prenyl-tRNA + H2O + an oxidized electron carrier
   no enzyme is linked to this step in the database
3. cis-hydroxy-prenyl-tRNA => cis-zeatin riboside monophosphate
   no enzyme is linked to this step in the database
4. cis-zeatin riboside monophosphate + H2O => cis-zeatin riboside + phosphate
   no enzyme is linked to this step in the database
5. cis-zeatin riboside + H2O => D-ribofuranose + cis-zeatin
   no enzyme is linked to this step in the database

Genes (3): BV7_176560_ODYI, BV4_086010_MMPR, BV_023900_JANZ

Pathway name: cis-zeatin biosynthesis

Identifier: PWY-2781
Synonyms: cis-cytokinins biosynthesis; tRNA-dependent cytokinin biosynthesis
Pathway class: Cytokinin Biosynthesis
Linked pathways: cis-zeatin -> cytokinin-O-glucosides biosynthesis; prenyl diphosphate -> mevalonate pathway I
Evidence in the reference record: experimental
References: PMID 14726522, 11999372

Summary (from the reference record of this pathway):
General Information: cytokinins have profound physiological roles in plants, e.g. promotion of cell division, release of lateral buds from apical dominance, and delay of senescence. The biological activity of cytokinins have long been studied. However, the uncertainty persists as to how different classes of cytokinins play different roles in plant development. The main form of cytokinin in plant cytoplasmic prenylated-tRNAs is cis-zeatin. Although cis-zeatins can sometimes be found in plants in the tRNA-free form [PMID 12228609], and even be the predominant form of cytokinins in the species Cicer arietinum [PMID 9701607], the physiological relevance of cis-hydroxylated cytokinins remains unclear. Indeed, in plants, it has been shown that cis-cytokinins have only low activity. The most biologically-relevant cytokinins have a trans-hydroxylated N6 side-chain. With the uncovered existence of a zeatin cis-trans isomerase [PMID 12231873] came the postulate that cis-type cytokinins could contribute to the synthesis of trans-type cytokinins. This possibility is however thought to be improbable [PMID 14726522]. In Arabidopsis thaliana the trans-type cytokinins are synthesized in plastids from DMAPP precursors originating from the plastidic methylerythritol (MEP) pathway (see trans-zeatin biosynthesis), conversely the cis-type cytokinins are synthesized through prenylation of tRNA molecules in the cytosol using DMAPP precursors originating from the cytosolic mevalonate (MVA) pathway. Key Notes on the Enzymes: so far only one enzyme has been characterized for the tRNA-dependent cytokinin biosynthesis in Arabidopsis. The tRNA isopentenyltransferase activity of the enzyme encoded by IPT2 was demonstrated by heterologous expression of the gene in yeast [PMID 11999372]. To date no enzyme able to catalyze the stereo-specific hydroxylation of the isoprene side chain has been found and it is not known whether this hydroxylation step occurs after pentenylation of the tRNA adenine using DMAPP as a substrate or whether an hydroxylated analogue of DMAPP could give cis-zeatin-tRNA directly [PMID 11999372].
